One subsystem of Path2Models BMID000000141787, a genome-scale metabolic model of Psychrobacter sp. (strain PRwf-1): 2 reactions and 4 genes.
The model assigns no subsystems; reactions are grouped by the KEGG pathway of their KEGG reaction, so a group may be only a fragment of its pathway. Arrows are two-way because the pipeline did not curate directions.

1. FMNH2:NADP+ oxidoreductase, EC 1.5.1.-, 1.5.1.29, 1.5.1.38, 1.5.1.39
   2 H(+) + flavin mononucleotide + NADPH <=> FMNH2 + NADP(+)  (intracellular)
   Genes: MetaCyc_GHZF_1599_MONOMER or MetaCyc_GHZF_2370_MONOMER

2. FMNH2:NAD+ oxidoreductase, EC 1.5.1.-, 1.5.1.29, 1.5.1.39, 1.5.1.41, 1.5.1.42
   2 H(+) + NADH(2-) + flavin mononucleotide <=> FMNH2 + NAD(+)  (intracellular)
   Genes: MetaCyc_GHZF_1190_MONOMER or MetaCyc_GHZF_2160_MONOMER

Genes: MetaCyc_GHZF_1599_MONOMER, MetaCyc_GHZF_2370_MONOMER, MetaCyc_GHZF_1190_MONOMER, MetaCyc_GHZF_2160_MONOMER

Subsystem: Butirosin and neomycin biosynthesis